A KEGG organism pathway
Organism: Pseudodesulfovibrio piezophilus (Prokaryotes > Bacteria > Thermodesulfobacteriota > Pseudodesulfovibrio)
Derived from the reference map by orthology, which does not show that the pathway is active here.

## Reaction sequence 1
1) Choline => Betaine aldehyde. Choline + Acceptor <=> Betaine aldehyde + Reduced acceptor (R01025, EC 1.1.99.1). Catalysed by choline dehydrogenase: betA (BN4_10271).
2) Betaine aldehyde => Betaine. Betaine aldehyde + NAD+ + H2O <=> Betaine + NADH + 2 H+ (R02565, EC 1.2.1.8). Catalysed by betaine-aldehyde dehydrogenase: gbsA (BN4_10270). Alternatively: Betaine aldehyde + NADP+ + H2O <=> Betaine + NADPH + 2 H+ (R02566, EC 1.2.1.8). Catalysed by betaine-aldehyde dehydrogenase: gbsA.

## Reaction sequence 2
1) Glycine + Lipoylprotein <=> [Protein]-S8-aminomethyldihydrolipoyllysine + CO2 (R03425, EC 1.4.4.2). Catalysed by glycine cleavage system P protein (glycine dehydrogenase) subunit 1: gcvPA (BN4_10785); glycine cleavage system P protein (glycine dehydrogenase) subunit 2: gcvPB (BN4_10786).
2) [Protein]-S8-aminomethyldihydrolipoyllysine + Tetrahydrofolate <=> Dihydrolipoylprotein + 5,10-Methylenetetrahydrofolate + Ammonia (R04125, EC 2.1.2.10). Catalysed by glycine cleavage system T protein (aminomethyltransferase): BN4_10443.
3) Dihydrolipoylprotein => Lipoylprotein. Dihydrolipoylprotein + NAD+ <=> Lipoylprotein + NADH + H+ (R03815, EC 1.8.1.4). Catalysed by dihydrolipoyl dehydrogenase: BN4_10787.
4) From the substrate of step 2: Glycine + Tetrahydrofolate => Ammonia + 5,10-Methylenetetrahydrofolate. Glycine + Tetrahydrofolate + NAD+ <=> 5,10-Methylenetetrahydrofolate + Ammonia + CO2 + NADH + H+ (R01221, EC 1.4.1.27). Catalysed by glycine cleavage system P protein (glycine dehydrogenase) subunit 1: gcvPA; glycine cleavage system P protein (glycine dehydrogenase) subunit 2: gcvPB; dihydrolipoyl dehydrogenase: BN4_10787; glycine cleavage system T protein (aminomethyltransferase): BN4_10443; glycine cleavage system H protein: gcvH (BN4_10784).

## Reaction sequence 3 (genes listed for only part of it)
1) L-Aspartate => 4-Phospho-L-aspartate. ATP + L-Aspartate <=> ADP + 4-Phospho-L-aspartate (R00480, EC 2.7.2.4). Catalysed by aspartate kinase: lysC (BN4_10484).
2) 4-Phospho-L-aspartate => L-Aspartate 4-semialdehyde. L-Aspartate 4-semialdehyde + Orthophosphate + NADP+ <=> 4-Phospho-L-aspartate + NADPH + H+ (R02291, EC 1.2.1.11). Catalysed by aspartate-semialdehyde dehydrogenase: asd (BN4_10122).
3) L-Aspartate 4-semialdehyde <=> L-Homoserine. L-Homoserine + NAD+ <=> L-Aspartate 4-semialdehyde + NADH + H+ (R01773, EC 1.1.1.3). Catalysed by homoserine dehydrogenase: hom (BN4_10243). Alternatively: L-Homoserine + NADP+ <=> L-Aspartate 4-semialdehyde + NADPH + H+ (R01775, EC 1.1.1.3). Catalysed by homoserine dehydrogenase: hom.
4) L-Homoserine => O-Phospho-L-homoserine. Reaction R01771. No gene is listed for this step.
5) O-Phospho-L-homoserine => L-Threonine. O-Phospho-L-homoserine + H2O <=> L-Threonine + Orthophosphate (R01466, EC 4.2.3.1). Catalysed by threonine synthase: BN4_10876, BN4_10996.

## Reaction sequence 4 (genes listed for only part of it)
1) 3-Phospho-D-glycerate <=> 3-Phosphonooxypyruvate. 3-Phospho-D-glycerate + NAD+ <=> 3-Phosphonooxypyruvate + NADH + H+ (R01513, EC 1.1.1.95). Catalysed by D-3-phosphoglycerate dehydrogenase / 2-oxoglutarate reductase: BN4_12683.
2) 3-Phosphonooxypyruvate <=> O-Phospho-L-serine. Reaction R04173. No gene is listed for this step.
3) O-Phospho-L-serine => L-Serine. O-Phospho-L-serine + H2O <=> L-Serine + Orthophosphate (R00582, EC 3.1.3.3). Catalysed by phosphoserine phosphatase: serB (BN4_12445).

## Further reactions
  Glycine <=> L-Serine. 5,10-Methylenetetrahydrofolate + Glycine + H2O <=> Tetrahydrofolate + L-Serine (R00945, EC 2.1.2.1). Catalysed by glycine hydroxymethyltransferase: glyA (BN4_11608).
  L-Serine => Pyruvate. L-Serine <=> Pyruvate + Ammonia (R00220, EC 4.3.1.17). Catalysed by L-serine dehydratase: sdaA (BN4_10597).
  L-Threonine <=> Glycine. L-Threonine <=> Glycine + Acetaldehyde (R00751, EC 4.1.2.48). Catalysed by threonine aldolase: BN4_11032.
  Glycine <=> L-Allothreonine. L-Allothreonine <=> Glycine + Acetaldehyde (R06171, EC 4.1.2.48). Catalysed by threonine aldolase: BN4_11032.
  L-Allothreonine => L-2-Amino-3-oxobutanoic acid. L-Allothreonine + NADP+ <=> L-2-Amino-3-oxobutanoic acid + NADPH + H+ (R10851, EC 1.1.1.381). Catalysed by 3-hydroxy acid dehydrogenase / malonic semialdehyde reductase: ydfG (BN4_11803).
  L-Serine => Phosphatidylserine. CDP-diacylglycerol + L-Serine <=> CMP + Phosphatidylserine (R01800, EC 2.7.8.8). Catalysed by CDP-diacylglycerol---serine O-phosphatidyltransferase: pssA (BN4_10111).
  L-Serine => L-Tryptophan. L-Serine + Indoleglycerol phosphate <=> L-Tryptophan + D-Glyceraldehyde 3-phosphate + H2O (R02722, EC 4.2.1.20). Catalysed by tryptophan synthase alpha chain: trpA (BN4_11447); tryptophan synthase beta chain: trpB (BN4_11446).
  D-Glycerate => 2-Phospho-D-glycerate. D-Glycerate + ATP <=> 2-Phospho-D-glycerate + ADP (R08572, EC 2.7.1.165). Catalysed by glycerate 2-kinase: Glyctk (BN4_10930).
  2-Phospho-D-glycerate <=> 3-Phospho-D-glycerate (R01518, EC 5.4.2.11, 5.4.2.12). Catalysed by 2,3-bisphosphoglycerate-dependent phosphoglycerate mutase: gpmA (BN4_10103); 2,3-bisphosphoglycerate-independent phosphoglycerate mutase: gpmI (BN4_10347); 2,3-bisphosphoglycerate-independent phosphoglycerate mutase: apgM (BN4_10242), BN4_20389.

This pathway is Glycine, serine and threonine metabolism - Pseudodesulfovibrio piezophilus.
KEGG pathway dpi00260
Class: Metabolism > Amino acid metabolism

## Modules complete in this genome
  Betaine biosynthesis, choline => betaine (M00555)
  Glycine cleavage system (M00621)
